Organism: Juglans regia

Inferred computationally, by protein orthology, from the curated rice pathway; names of forms and residue numbers follow that pathway's proteins.

Steps, following the curated links (steps without a link are placed after those that make their inputs):

(1) mannosyl-(N-acetylglucosaminyl)2-diphosphodolichol+GDP-D-mannose->(mannosyl)2-(N-acetylglucosaminyl)2-diphosphodolichol+GDP
Equation: mannosyl-(N-acetylglucosaminyl)2-diphosphodolichol + GDP-Man → (mannosyl)2-(N-acetylglucosaminyl)2-diphosphodolichol + GDP
Location: cytosol
Enzyme or catalyst: Homologues of GPI mannosyltransferase 1 (LOC_OS03G46750.1), GDP-Man:Man(1)GlcNAc(2)-PP-Dol alpha-1,3-mannosyltransferase activity (EC 2.4.1.132)
Where:
  GDP-Man = GDP-alpha-D-mannose(2-)
  Homologues of GPI mannosyltransferase 1 (LOC_OS03G46750.1) = any of Jr14_02150, LOC109012297, Jr14_02140
Followed by: step 2

(2) (mannosyl)2-(N-acetylglucosaminyl)2-diphosphodolichol+GDP-D-mannose->(mannosyl)3-(N-acetylglucosaminyl)2-diphosphodolichol+GDP
Equation: (mannosyl)2-(N-acetylglucosaminyl)2-diphosphodolichol + GDP-Man → (mannosyl)3-(N-acetylglucosaminyl)2-diphosphodolichol + GDP
Location: cytosol
Enzyme or catalyst: Homologues of GPI mannosyltransferase 1 (LOC_OS03G46750.1)

(3) (mannosyl)6-(N-acetylglucosaminyl)2-diphosphodolichol+dolichyl beta-D-mannosyl phosphate->(mannosyl)7-(N-acetylglucosaminyl)2-diphosphodolichol+dolichyl-phosphate
Equation: (mannosyl)6-(N-acetylglucosaminyl)2-diphosphodolichol + dolichyl beta-D-mannosyl phosphate → (mannosyl)7-(N-acetylglucosaminyl)2-diphosphodolichol + dolichyl-phosphate
Location: cytosol
Enzyme or catalyst: Homologues of GPI mannosyltransferase 1 (LOC_OS03G46750.1)

(4) (mannosyl)8-(N-acetylglucosaminyl)2-diphosphodolichol+dolichyl beta-D-mannosyl phosphate->(mannosyl)9-(N-acetylglucosaminyl)2-diphosphodolichol+dolichyl-phosphate
Equation: (mannosyl)8-(N-acetylglucosaminyl)2-diphosphodolichol + dolichyl beta-D-mannosyl phosphate → (mannosyl)9-(N-acetylglucosaminyl)2-diphosphodolichol + dolichyl-phosphate
Location: cytosol
Enzyme or catalyst: Homologues of GPI mannosyltransferase 1 (LOC_OS03G46750.1)

(5) UDP-N-acetylglucosamine--dolichyl-phosphate N-acetylglucosaminephosphotransferase
Equation: dolichyl-phosphate + UDP-GlcNAc → N-acetylglucosaminyl-diphosphodolichol + UMP
Location: cytosol
Enzyme or catalyst: Homologues of UDP-N-acetylglucosamine--dolichyl-phosphate N-acetylglucosaminephosphotransferase (LOC_OS07G46640.1), UDP-N-acetylglucosamine-dolichyl-phosphate N-acetylglucosaminephosphotransferase activity (EC 2.7.8.15)
Where:
  UDP-GlcNAc = UDP-N-acetyl-alpha-D-glucosamine(2-)
  UMP = uridine 5'-monophosphate(2-)
  Homologues of UDP-N-acetylglucosamine--dolichyl-phosphate N-acetylglucosaminephosphotransferase (LOC_OS07G46640.1) = any of LOC109005240, LOC109008392

Genes (5): Jr14_02140, Jr14_02150, LOC109005240, LOC109008392, LOC109012297

Name of the pathway: Dolichyl-diphosphooligosaccharide biosynthesis
Plant Reactome R-JRE-1119573; GO: oligosaccharide biosynthetic process (GO:0009312)

Parent pathway: Carbohydrate metabolism